# Cobalamin transport and metabolism - Ovis canadensis (bighorn sheep)
KEGG pathway ocan04980
Organism: Ovis canadensis (bighorn sheep) (Eukaryotes > Animals > Mammals > Artiodactyla)
Projected from a reference pathway through KEGG orthologs, so not all of it need apply to this organism.
Only part of this genome's gene assignments is listed here.
Class: Organismal Systems > Digestive system

## Interactions and regulation (reference wiring, genes placed by orthology)
  TCN1 binds Cyanocobalamin/Methylcobalamin/Cobamide coenzyme.
  ZNF143/ZNF76 is linked to THAP11 (relation type not given).
  MMAB activates Cob(II)alamin by binding.
  Cobamide coenzyme activates MMUT.

## Genes
  MMAB (138422523): cob(I)alamin adenosyltransferase [K00798; EC 2.5.1.17]
  MMUT (138425357): methylmalonyl-CoA mutase [K01847; EC 5.4.99.2]
  ABCD4 (138443192): ATP-binding cassette, subfamily D (ALD), member 4 [K05678; EC 7.6.2.8]
  LMBRD1 (138445590): LMBR1 domain-containing protein 1 [K14617]
  ZNF143 (138420853): zinc finger protein 143/76 [K20828]
  ZNF76 (138425825): zinc finger protein 143/76 [K20828]
  THAP11 (138418578): THAP domain-containing protein 11 [K23211]
  TCN1 (138420106): transcobalamin-1 [K25741]
